Organism: Oryza rufipogon
Source: OrufipogonCyc enzyme list, placed on PMN pathways by enzyme name (computationally predicted pathway/genome database)

Steps:
1. β-L-arabinopyranose + ATP => β-L-arabinose 1-phosphate + ADP + H+ (EC 2.7.1.46)
   enzyme: arabinose kinase, encoded by ORUFI06G28500, ORUFI02G03330
2. H+ + β-L-arabinose 1-phosphate + UTP => UDP-β-L-arabinopyranose + diphosphate (EC 2.7.7.37)
   no enzyme is linked to this step in the database

Genes (2): ORUFI06G28500, ORUFI02G03330

Pathway name: UDP-β-L-arabinose biosynthesis II (from β-L-arabinose)

Identifier: PWY-82
Synonyms: UDP-L-arabinose biosynthesis (salvage pathway)
Pathway class: UDP-sugar Biosynthesis
Evidence in the reference record: experimental
References: PMID 14426659, 10517829, 15326166

Summary (from the reference record of this pathway):
General Information: L-Arabinose, the 4-epimer of D-xylose, is a monosaccharide found primarily in plants. It is mainly present in cell wall polymers such as pectic (rhamnogalacturonan I, rhamnogalacturonan II) and hemicellulosic (xylan, xyloglucan) components, as well as in the glycosyl-moieties of proteins such as arabinogalactan proteins and extensions [PMID 10517829, 10640355]. Although little is known of the incorporation of arabinose into these polymers or the contribution of the arabinosyl-substituents to the functions of the wall polymers, it has been demonstrated that arabinose-containing polymers are derived from UDP-L-arabinose, the activated sugar used by arabinosyltransferases. The formation of UDP-L-arabinose occurs via two routes: a) a salvage pathway leading to the formation of UDP-L-arabinose from free arabinose (this pathway), and b) a de novo synthesis route involving the epimerisation of UDP-D-xylose by a UDP-D-xylose 4-epimerase (UDP-β-L-arabinose biosynthesis I (from UDP-α-D-xylose)). In plants, the primary role of the sugar salvage pathways is presumed to be in the recycling of sugars derived from the turnover of macromolecules such as polysaccharides, galactolipids and proteoglycans, which have sugar components. Key Notes on the Enzymes: Numerous bacterial, fungal, and mammalian sugar kinase genes have been isolated and have led to the identification of three evolutionarily distinct gene families: hexokinase, ribokinase and galactokinase families. In plants, few enzymes of the galactokinase have been described: both galactokinase and arabinokinase activities have been reported in cell-free preparations from seedlings of Phaseolus aureus [PMID 14426659, 165743]; additionally, the Arabidopsis thaliana ARA1 gene encoding an arabinose kinase (its activity was detected in crude extracts) has been cloned. The formation of UDP-L-arabinose at the end of the salvage pathway is achieved by a UDP-L-arabinose pyrophosphorylase. An enzyme with such activity has been purified from pea sprouts. This enzyme (USP for 'UDP-sugar pyrophosphorylase') was shown to have a broad range of monosaccharide substrates [PMID 15326166]. Important Note: In cell wall the majority of arabinose is in a furanose, not pyranose, configuration.
